Organism: Aegilops tauschii
Source: MapMan bin assignment (PLAZA 5.0)

Regulatory (1):
AET2Gv20365600

Regulatory (1):
AET3Gv20743100

Biogenesis GTPase (2):
AET5Gv20042600, AET2Gv20726900

MapMan bin: Protein biosynthesis > organelle machinery > mitochondrial ribosome > mitochondrial ribosome-associated proteins
Identifier: 17.7.1.3
Parent bin: Protein biosynthesis > organelle machinery > mitochondrial ribosome
Child terms with annotated genes: Protein biosynthesis > organelle machinery > mitochondrial ribosome > mitochondrial ribosome-associated proteins > regulatory protein (PNM1) (1); Protein biosynthesis > organelle machinery > mitochondrial ribosome > mitochondrial ribosome-associated proteins > regulatory protein (PPR336) (1); Protein biosynthesis > organelle machinery > mitochondrial ribosome > mitochondrial ribosome-associated proteins > ribosome biogenesis GTPase (SIN2) (2)
